# Ighv1-69
Organism: Mus musculus (translated from human by orthology)
Evidence: text mining, prediction, high-throughput screens or automatic expansion of pathway diagrams; not curated as such by hand
Identifier: A0A0G2JFS5

Text-mined or predicted regulation:
1. Runx1 regulates transcription of Ighv1-69 [PAZAR, DoRothEA confidence D; PMID 20019798]
2. Transcription factors without a cited paper, each regulates transcription of Ighv1-69: Ctcf, Egr1, Ets1, Foxa1, Tal1, Tfap2c [PAZAR, DoRothEA confidence D]